FAD biosynthesis in Microcella putealis

Class: Cofactor biosynthesis. Proteins placed by automatic annotation (unreviewed entries).

Sub-pathway: FAD from FMN
Step 1 of 1: FAD synthase (EC 2.7.7.2); riboflavin kinase (EC 2.7.1.26). Genes: EV141_0283 (A0A4Q7LVI4)
  FMN + ATP + H(+) = FAD + diphosphate [RHEA:17237]
  riboflavin + ATP = FMN + ADP + H(+) [RHEA:14357]
